AGORA2 Kallipyga massiliensis ph2: Ascorbate and aldarate metabolism
Organism: Kallipyga massiliensis ph2
3 reactions and 2 genes.
Reactions are grouped by the subsystem they have in other AGORA2 strains.

1. galactarate dehydratase (GALCTD), EC 4.2.1.42
   D-Galactarate => 5-Dehydro-4-deoxy-D-glucarate + Water  (cytoplasm)
   Genes: g.206992.CDS.17

2. glucarate dehydratase (GLCRD), EC 4.2.1.40
   D-glucarate(2-) => 5-Dehydro-4-deoxy-D-glucarate + Water  (cytoplasm)
   Genes: g.206992.CDS.918

3. D-glucarate hydro-lyase (GLCRHL), EC 4.2.1.40
   D-glucarate(2-) => 2-Dehydro-3-deoxy-D-glucarate + Water  (cytoplasm)
   Genes: g.206992.CDS.918

Genes: g.206992.CDS.17, g.206992.CDS.918